Pathway: D-Amino acid metabolism - Cohnella sp. LGH
KEGG pathway cohl00470
Organism: Cohnella sp. LGH (Prokaryotes > Bacteria > Bacilli > Cohnella)
Projected from a reference pathway through KEGG orthologs, so not all of it need apply to this organism.
Only part of this genome's gene assignments is listed here.
Class: Metabolism > Metabolism of other amino acids

Reactions:
  L-Alanine <=> D-Alanine (R00401, EC 5.1.1.1). Catalysed by alanine racemase: alr (J4772_04390), alr (J4772_31210), alr (J4772_36080).
  D-Glutamine => D-Glutamate. D-Glutamine + H2O <=> D-Glutamate + Ammonia (R01579, EC 3.5.1.2). Catalysed by phosphoribosylformylglycinamidine synthase subunit PurQ / glutaminase: purQ (J4772_25740).
  L-Glutamate <=> D-Glutamate (R00260, EC 5.1.1.3). Catalysed by glutamate racemase: murI (J4772_02525), racE (J4772_18740).
  LL-2,6-Diaminoheptanedioate <=> meso-2,6-Diaminoheptanedioate (R02735, EC 5.1.1.7). Catalysed by diaminopimelate epimerase: J4772_17105.
  meso-2,6-Diaminoheptanedioate => L-Lysine. meso-2,6-Diaminoheptanedioate <=> L-Lysine + CO2 (R00451, EC 4.1.1.20). Catalysed by diaminopimelate decarboxylase: lysA (J4772_10565).
